CMP-3-deoxy-D-manno-octulosonate biosynthesis in Nitritalea halalkaliphila LW7

Class: Nucleotide-sugar biosynthesis. Proteins placed by automatic annotation (unreviewed entries).

Sub-pathway: CMP-3-deoxy-D-manno-octulosonate from 3-deoxy-D-manno-octulosonate and CTP
Step 1 of 1: 3-deoxy-manno-octulosonate cytidylyltransferase (EC 2.7.7.38). Genes: kdsB (A3SI_07699, I5C5Q5)
  3-deoxy-alpha-D-manno-oct-2-ulosonate + CTP = CMP-3-deoxy-beta-D-manno-octulosonate + diphosphate [RHEA:23448]
